Pathway: Polyketide sugar unit biosynthesis - Enterobacter ludwigii EcWSU1
KEGG pathway eec00523
Organism: Enterobacter ludwigii EcWSU1 (Prokaryotes > Bacteria > Enterobacteria > Enterobacter)
Projected from a reference pathway through KEGG orthologs, so not all of it need apply to this organism.
Class: Metabolism > Metabolism of terpenoids and polyketides

dTDP-L-Rha biosynthesis, Glc-1P => dTDP-L-Rha (module M00793, complete in this genome)
1. D-Glucose 1-phosphate => dTDP-glucose. dTTP + D-Glucose 1-phosphate <=> Diphosphate + dTDP-glucose (R02328, EC 2.7.7.24). Catalysed by glucose-1-phosphate thymidylyltransferase: rmlA1 (EcWSU1_02962).
2. dTDP-glucose => dTDP-4-oxo-6-deoxy-D-glucose. dTDP-glucose <=> dTDP-4-oxo-6-deoxy-D-glucose + H2O (R06513, EC 4.2.1.46). Catalysed by dTDP-glucose 4,6-dehydratase: rfbB (EcWSU1_02964).
3. dTDP-4-oxo-6-deoxy-D-glucose <=> dTDP-4-dehydro-beta-L-rhamnose (R06514, EC 5.1.3.13). Catalysed by dTDP-4-dehydrorhamnose 3,5-epimerase: rfbC (EcWSU1_02961).
4. dTDP-4-dehydro-beta-L-rhamnose => dTDP-L-rhamnose. dTDP-L-rhamnose + NADP+ <=> dTDP-4-dehydro-beta-L-rhamnose + NADPH + H+ (R02777, EC 1.1.1.133). Catalysed by dTDP-4-dehydrorhamnose reductase: rfbD (EcWSU1_02963).

Modules complete in this genome
  dTDP-L-Rha biosynthesis, Glc-1P => dTDP-L-Rha (M00793)
